One subsystem of Path2Models BMID000000140419, a genome-scale metabolic model of Phaeodactylum tricornutum (strain CCAP 1055/1): 2 reactions and 3 genes.
The model assigns no subsystems; reactions are grouped by the KEGG pathway of their KEGG reaction, so a group may be only a fragment of its pathway. Arrows are two-way because the pipeline did not curate directions.

reaction | equation | compartment | EC | gene rule | PMID
CMP-2-aminoethylphosphonate:1,2-diacylglycerol ethanolaminephosphotransferase | H(+) + CMP + Diacylglyceryl-2-aminoethylphosphonate <-> 1,2-diacyl-sn-glycerol + CMP-2-aminoethylphosphonate | intracellular | 2.7.8.1 | PHATRDRAFT_33864 or PHATRDRAFT_37086 | -
CTP:ethanolamine-phosphate cytidylyltransferase | H(+) + diphosphate(3-) + CMP-2-aminoethylphosphonate <-> (2-aminoethyl)phosphonic acid zwitterion + CTP(3-) | intracellular | 2.7.7.14 | PHATRDRAFT_40163 | -

Genes: PHATRDRAFT_40163, PHATRDRAFT_33864, PHATRDRAFT_37086

Subsystem: Phosphonate and phosphinate metabolism